Glycine, serine, alanine, and threonine metabolism in Blautia producta ERR171261
Subsystem of AGORA2 Blautia producta ERR171261, a genome-scale metabolic model of Blautia producta ERR171261, version 2.01. It holds 12 reactions and 24 genes.

reaction | equation | compartment | EC | gene rule | PMID
aspartate kinase, irreversible | L-aspartate + ATP → 4-Phospho-L-aspartate + ADP | cytosol | - | ERR171261.contigs.RAST.CDS.2942 or ERR171261.contigs.RAST.CDS.4707 | -
aspartate-semialdehyde dehydrogenase | L-Aspartate 4-semialdehyde + NADP+ + phosphate ⇌ 4-Phospho-L-aspartate + H+ + NADPH | cytosol | 1.2.1.11 | ERR171261.contigs.RAST.CDS.2820 | -
Glycine Hydroxymethyltransferase, Reversible | L-serine + 5,6,7,8-Tetrahydrofolate ⇌ Glycine + H2O + 5,10-Methylenetetrahydrofolate | cytosol | 2.1.2.1 | ERR171261.contigs.RAST.CDS.4089 or ERR171261.contigs.RAST.CDS.1630 | -
Threonine Aldolase | L-threonine ⇌ Acetaldehyde + Glycine | cytosol | 4.1.2.5 | ERR171261.contigs.RAST.CDS.517 | -
homoserine dehydrogenase (NADH) | L-homoserine + NAD+ ⇌ L-Aspartate 4-semialdehyde + H+ + NADH | cytosol | 1.1.1.3 | ERR171261.contigs.RAST.CDS.3507 or ERR171261.contigs.RAST.CDS.4246 | -
homoserine dehydrogenase (NADPH) | L-homoserine + NADP+ ⇌ L-Aspartate 4-semialdehyde + H+ + NADPH | cytosol | 1.1.1.3 | ERR171261.contigs.RAST.CDS.3507 or ERR171261.contigs.RAST.CDS.4246 | -
3-Phospho-D-glycerateNAD+ 2-oxidoreductase | 3-Phospho-D-glycerate + NAD+ ⇌ 3-phosphonatooxypyruvate(3-) + H+ + NADH | cytosol | 1.1.1.95 | ERR171261.contigs.RAST.CDS.3347 or ERR171261.contigs.RAST.CDS.636 or ERR171261.contigs.RAST.CDS.2774 or ERR171261.contigs.RAST.CDS.3353 or ERR171261.contigs.RAST.CDS.4614 or ERR171261.contigs.RAST.CDS.2580 or ERR171261.contigs.RAST.CDS.2941 or ERR171261.contigs.RAST.CDS.1068 or ERR171261.contigs.RAST.CDS.4624 or ERR171261.contigs.RAST.CDS.1536 or ERR171261.contigs.RAST.CDS.1626 | -
Phosphoserine Transaminase | 3-phosphonatooxypyruvate(3-) + L-glutamate → 2-Oxoglutarate + O-Phospho-L-serine | cytosol | 2.6.1.52 | ERR171261.contigs.RAST.CDS.2773 | -
d_Serine deaminase | D-serine → Ammonium + Pyruvate | cytosol | 4.3.1.18 | ERR171261.contigs.RAST.CDS.4116 | -
Threonine Synthase | H2O + O-phosphonato-L-homoserine(2-) → phosphate + L-threonine | cytosol | 4.2.3.1 | ERR171261.contigs.RAST.CDS.5263 | -
L-threonine dehydrogenase | NAD+ + L-threonine → L-2-amino-3-oxobutanoic acid + H+ + NADH | cytosol | 1.1.1.103 | ERR171261.contigs.RAST.CDS.650 | -
L-Threonine Deaminase | L-threonine → 2-Oxobutanoate + Ammonium | cytosol | 4.3.1.19 | ERR171261.contigs.RAST.CDS.2911 | -

Genes: ERR171261.contigs.RAST.CDS.2820, ERR171261.contigs.RAST.CDS.2942, ERR171261.contigs.RAST.CDS.4707, ERR171261.contigs.RAST.CDS.4089, ERR171261.contigs.RAST.CDS.1630, ERR171261.contigs.RAST.CDS.3507, ERR171261.contigs.RAST.CDS.4246, ERR171261.contigs.RAST.CDS.3347, ERR171261.contigs.RAST.CDS.636, ERR171261.contigs.RAST.CDS.2774, ERR171261.contigs.RAST.CDS.3353, ERR171261.contigs.RAST.CDS.4614, ERR171261.contigs.RAST.CDS.2580, ERR171261.contigs.RAST.CDS.2941, ERR171261.contigs.RAST.CDS.1068, ERR171261.contigs.RAST.CDS.4624, ERR171261.contigs.RAST.CDS.1536, ERR171261.contigs.RAST.CDS.1626, ERR171261.contigs.RAST.CDS.2773, ERR171261.contigs.RAST.CDS.4116, ERR171261.contigs.RAST.CDS.517, ERR171261.contigs.RAST.CDS.650, ERR171261.contigs.RAST.CDS.2911, ERR171261.contigs.RAST.CDS.5263